Protein lipoylation via exogenous pathway in Adineta steineri

Class: Protein modification. Proteins placed by automatic annotation (unreviewed entries).

Sub-pathway: protein N(6)-(lipoyl)lysine from lipoate
Step 1 of 2: lipoate--protein ligase (EC 6.3.1.20). Genes: QVE165_LOCUS65221 (A0A815YUC9)
  L-lysyl-[lipoyl-carrier protein] + (R)-lipoate + ATP = N(6)-[(R)-lipoyl]-L-lysyl-[lipoyl-carrier protein] + AMP + diphosphate + H(+) [RHEA:49288]

Not placed at a step:
Other members. Genes: QVE165_LOCUS12747 (A0A814DYW8)
